Organism: Sphingobium indicum UT26S, genome GCF_000091125.1 (Alphaproteobacteria); 6 of 8 orthologous groups of one pathway present.

- CysN, Sulfate adenylyltransferase large subunit (COG2895; EC 2.7.7.4): SJA_RS16935 (WP_013053651.1, 637 aa)
  sulfate + ATP + H(+) = adenosine 5'-phosphosulfate + diphosphate
- CysC, Adenylylsulfate kinase (COG0529; EC 2.7.1.25): SJA_RS16935 (WP_013053651.1, 637 aa)
  adenosine 5'-phosphosulfate + ATP = 3'-phosphoadenylyl sulfate + ADP + H(+)
- CysH, Phosphoadenylyl sulfate (PAPS) reductase (COG0175; EC 1.8.4.8): SJA_RS07465 (WP_041385849.1, 263 aa), SJA_RS16940 (WP_081440716.1, 313 aa), SJA_RS19710 (WP_013041582.1, 373 aa)
  [thioredoxin]-disulfide + sulfite + adenosine 3',5'-bisphosphate + 2 H(+) = [thioredoxin]-dithiol + 3'-phosphoadenylyl sulfate
- CysI, Sulfite reductase beta subunit (hemoprotein) (COG0155; EC 1.8.1.2): SJA_RS07475 (WP_013039932.1, 543 aa), SJA_RS18205 (WP_013053888.1, 354 aa)
  hydrogen sulfide + 3 NADP(+) + 3 H2O = sulfite + 3 NADPH + 4 H(+)
- CysE, Serine acetyltransferase (COG1045; EC 2.3.1.30): SJA_RS10760 (WP_007685328.1, 236 aa), SJA_RS12245 (WP_013040767.1, 334 aa)
  L-serine + acetyl-CoA = O-acetyl-L-serine + CoA
- CysK, Cysteine synthase (COG0031; EC 2.5.1.47): SJA_RS04775 (WP_007687070.1, 309 aa), SJA_RS13330 (WP_013040959.1, 331 aa)
  O-acetyl-L-serine + hydrogen sulfide = L-cysteine + acetate
Not found in this genome: MET3 (COG2046), CysJ (COG0369)

Pathway or system: Cysteine biosynthesis.
